chitin degradation III (carnivorous plants)

Organism: Catharanthus roseus
Source: CroseusCyc enzyme list, placed on PMN pathways by enzyme name (computationally predicted pathway/genome database)

Identifier: PWY-6814
Pathway class: Chitin Degradation
Evidence in the reference record: computational

Summary (from the reference record of this pathway):
A few plants have specialized their physiology to consume and digest insects as a source of nutrients [PMID 20009546]. There are several species of such carnivorous plants, Nepenthes popularly known as the pitcher plant is one such plant. The pitchers are specialized morphological adaptations geared to trap, retain and digest insects [PMID 21135573]. The pitcher contains fluids rich in digestive enzymes and is highly acidic. Studies have shown that, when a prey is trapped, the pH in the picther fluid drops. This is considered a significant step for digestion and absorption of prey-derived nutrients. The lowering of pH or acidification is brought about by proton-pumps. In this study [PMID 11525511], three kinds of pumps were identified which are spatially distributed in the pitchers. Plasma-membrane (PM) H+-ATPase gene, NaPHA3, was considerably higher in the pitchers followed by the putative vacuolar H+-ATPase gene, NaVHA1, or the putative vacuolar H+-pyrophosphatase gene, NaV-HP1. Expression analysis showed that PM H+-ATPase gene, Na-PHA1, was seen in the head cells of digestive glands in the lower part of pitchers, where proton extrusion may occur [PMID 11525511]. Several other enzymes are reported in the pitcher fluids such as beta-D-xylosidase, beta-1,3-glucanase and chitinases. The exact sequence of biochemical digestion of prey is yet to be elucidated, here we have shown a metabolic cluster of reactions that have been characterized so far: a) proton pumps, and b) chitinases from pitchers of Nepenthes [PMID 18183948]. The chitinases are essential for the degradation of the hard chitin exteriors of the insect preys.

Reaction steps:
1. chitin + H2O => 2 chitodextrin (EC 3.2.1.14; 3.2.1.14-RXN)
   enzyme: endochitinase, encoded by CRO_133906, CRO_105840, CRO_105688, CRO_105698, CRO_121183, CRO_121184, CRO_121190, CRO_130828, CRO_116777, CRO_116778, CRO_127957, CRO_113792, CRO_132262, CRO_109532, CRO_101606, CRO_101837

Genes (16): CRO_133906, CRO_105840, CRO_105688, CRO_105698, CRO_121183, CRO_121184, CRO_121190, CRO_130828, CRO_116777, CRO_116778, CRO_127957, CRO_113792, CRO_132262, CRO_109532, CRO_101606, CRO_101837
